Protein neddylation in Capitella teleta

Class: Protein modification. Proteins placed by automatic annotation (unreviewed entries).

Other members. Genes: CapteG19394 (R7TTJ5), CapteG224197 (R7UA62)
